BZIP60 targets
Arabidopsis thaliana, PlantRegMap

Transcription factor gene: AT1G42990

Targets with a motif in open or footprinted chromatin (214):
ACR11, ACR12, AER, AGC2-1, ANTR2, APG5, ARD3, ARP8, ASG3, AT1G01225, AT1G01230, AT1G03140, AT1G03150, AT1G06010, AT1G09500, AT1G15830, AT1G16500, AT1G16870, AT1G18335, AT1G20970, AT1G21680, AT1G23440, AT1G23465, AT1G25375, AT1G27050,
AT1G32172, AT1G49850, AT1G65720, AT1G68620, AT1G68670, AT1G76600, AT1G78410, AT1G80530, AT2G02410, AT2G02610, AT2G15320, AT2G20250, AT2G23890, AT2G27480, AT2G28625, AT2G32905, AT2G39400, AT2G41342, AT2G42975, AT3G01160, AT3G01170, AT3G03420, AT3G07500, AT3G08780, AT3G08790,
AT3G11100, AT3G11110, AT3G11800, AT3G11825, AT3G12130, AT3G13223, AT3G13224, AT3G14380, AT3G15940, AT3G16280, AT3G16930, AT3G22770, AT3G28580, AT3G29230, AT3G44190, AT3G47010, AT3G47020, AT3G48240, AT3G49790, AT3G50651, AT3G50850, AT3G53400, AT3G53402, AT3G55520, AT3G59765,
AT3G60490, AT3G62860, AT3G63020, AT4G03150, AT4G09520, AT4G10500, AT4G10940, AT4G15010, AT4G15020, AT4G22233, AT4G23530, AT4G23880, AT4G24160, AT4G24530, AT4G26095, AT4G26310, AT4G31290, AT4G34180, AT4G36790, AT5G01070, AT5G01542, AT5G02025, AT5G03100, AT5G03310, AT5G03350,
AT5G04810, AT5G05250, AT5G05550, AT5G06980, AT5G13760, AT5G14470, AT5G17000, AT5G18200, AT5G22450, AT5G25070, AT5G25080, AT5G37980, AT5G39770, AT5G45180, AT5G46595, AT5G47590, AT5G49990, AT5G51830, AT5G54540, AT5G59990, AT5G61820, AT5G61830, AT5G63290, AT5G64550, AT5G64552,
AT5G65130, AT5G65910, AT5G66910, AUG1, BAM2, BZIP49, bZIP52, CBF4, CER1, CGLD27, CMPG2, CRK3, CRR3, CYP705A5, DGK2, DGK3, DHAR2, DHDPS1, DREB2B, eIF4E3, ERF2, EXL3, FH6, FZL, GATA15,
GIP1, GrxC5, GS1, GSTU7, HDA9, HSL1, IQD22, IRX15-L, KCO1, KNAT4, LACS7, LHCB6, LOX6, LTI78, MAPKKK18, MAX2, MFP2, MIPS1, MKK10, MRPL11, MUR3, MYB3R-3, MYB48, NAC004, NAC014,
NDT2, NEK1, NIMIN-2, NIP2, NQR, NRPD2A, ORP3B, PFI, PIP5K6, PLL5, PNC2, PP5.2, PPa2, PSAE-2, PTAC3, RAD9, RTFL19, SAD2, scpl29, SIB1, SPY, SRF3, SRPK4, SSI2, SSP5,
ST2B, STV1, SUO, TAS1A, TAS1B, TAS3, TBL9, TCP15, TSO1, UGT76C2, UGT88A1, UPL7, WNK4, WRKY51
